MapMan bin: Phytohormone action > cytokinin > perception and signal transduction > signalling pathway activator (CKI1)
Species: Phyllostachys edulis
Database: MapMan bin assignment (PLAZA 5.0)
Identifier: 11.4.2.3
Parent bin: Phytohormone action > cytokinin > perception and signal transduction

Genes assigned to this bin (2):
- PH02Gene18317
- PH02Gene18320
